Hypericibacter-adhaerens (paromita98/RECONSTRUCTION-OF-GENOME-SCALE-METABOLIC-MODEL): melatonin degradation I
Organism: Hypericibacter adhaerens
21 reactions.

- UDPglucuronate + Estrone <=> UDP + Estrone glucuronide in the cytosol. UDPglucuronate beta-D-glucuronosyltransferase(acceptor-unspecific) (EC 2.4.1.17), no gene assigned.
- 2 H+ + 2 UDPglucuronate + Bilirubin => 2 UDP + Bilirubin-bisglucuronoside in the cytosol. UDPglucuronate beta-D-glucuronosyltransferase(acceptor-unspecific) (EC 2.4.1.17), no gene assigned.
- UDPglucuronate + Androsterone <=> UDP + Androsterone glucuronide in the cytosol. UDPglucuronate beta-D-glucuronosyltransferase(acceptor-unspecific) (EC 2.4.1.17), no gene assigned.
- UDPglucuronate + Testosterone <=> UDP + Testosterone glucuronide in the cytosol. 17beta-hydroxysteroid UDP-glucuronosyltransferase (EC 2.4.1.17), no gene assigned.
- H+ + UDPglucuronate + Tretin M => UDP + Retinoyl glucuronide in the cytosol. rxn02078 (EC 2.4.1.17), no gene assigned.
- UDPglucuronate + Estradiol <=> UDP + Estradiol-17beta 3-glucuronide in the cytosol. UDPglucuronate beta-D-glucuronosyltransferase(acceptor-unspecific) (EC 2.4.1.17), no gene assigned.
- UDPglucuronate + Etiocholan-3alpha-ol-17-one <=> UDP + Etiocholan-3alpha-ol-17-one 3-glucuronide in the cytosol. UDPglucuronate beta-D-glucuronosyltransferase(acceptor-unspecific) (EC 2.4.1.17), no gene assigned.
- UDPglucuronate + 2-Methoxyestrone <=> UDP + 2-Methoxyestrone 3-glucuronide in the cytosol. UDPglucuronate beta-D-glucuronosyltransferase(acceptor-unspecific) (EC 2.4.1.17), no gene assigned.
- UDPglucuronate + 2-Methoxyestradiol-17beta <=> UDP + 2-Methoxy-estradiol-17beta 3-glucuronide in the cytosol. UDPglucuronate beta-D-glucuronosyltransferase(acceptor-unspecific) (EC 2.4.1.17), no gene assigned.
- UDPglucuronate + Estriol <=> UDP + 16-Glucuronide-estriol in the cytosol. UDPglucuronate beta-D-glucuronosyltransferase(acceptor-unspecific) (EC 2.4.1.17), no gene assigned.
- UDPglucuronate + Trichloroethanol <=> UDP + Urochloralic acid in the cytosol. UDP-glucuronate beta-D-glucuronosyltransferase (EC 2.4.1.17), no gene assigned.
- 3-phosphoadenylylsulfate + Phenol => H+ + Adenosine 3-5-bisphosphate + Arylsulfate in the cytosol. 3'-Phosphoadenylylsulfate:phenol sulfotransferase (EC 2.8.2.1), no gene assigned.
- UDPglucuronate + SN-38 <=> UDP + SN-38G in the cytosol. rxn11787 (EC 2.4.1.17), no gene assigned.
- UDPglucuronate + Codeine <=> UDP + Codeine-6-glucuronide in the cytosol. rxn11789 (EC 2.4.1.17), no gene assigned.
- UDPglucuronate + Morphine <=> UDP + Morphine-3-glucuronide in the cytosol. rxn11790 (EC 2.4.1.17), no gene assigned.
- UDPglucuronate + Morphine <=> UDP + Morphine-6-glucuronide in the cytosol. rxn11791 (EC 2.4.1.17), no gene assigned.
- UDPglucuronate + ROH <=> UDP + Glucuronide in the cytosol. UDPglucuronate beta-D-glucuronosyltransferase (acceptor-unspecific) (EC 2.4.1.17), no gene assigned.
- H2O + UDPglucuronate => UDP + Glucuronate in the cytosol. UDP-glucuronate glucuronohydrolase (EC 2.4.1.17), no gene assigned.
- H2O + UDPglucuronate => UDP + beta-D-Glucuronic acid in the cytosol. UDP-glucuronate glucuronohydrolase (EC 2.4.1.17), no gene assigned.
- UDPglucuronate + 4-(Methylnitrosamino)-1-(3-pyridyl)-1-butanol <=> UDP + 4-(Methylnitrosamino)-1-(3-pyridyl)-1-butanol glucuronide in the cytosol. R09426 (EC 2.4.1.17), no gene assigned.
- H+ + UDPglucuronate + 4-(Methylnitrosamino)-1-(3-pyridyl)-1-butanol <=> UDP + NNAL-N-glucuronide in the cytosol. R09427 (EC 2.4.1.17), no gene assigned.